Organism: Wenyingzhuangia marina. Proteins placed by automatic annotation (unreviewed entries).

Member: N-acetylmuramic acid 6-phosphate etherase (EC 4.2.1.126). Genes: murQ (SAMN05444281_1734, A0A1M5VE57)
  N-acetyl-D-muramate 6-phosphate + H2O = N-acetyl-D-glucosamine 6-phosphate + (R)-lactate [RHEA:26410]

Pathway: N-acetylmuramate degradation (amino-sugar metabolism) in Wenyingzhuangia marina.
